AMP biosynthesis via salvage pathway in Pseudoduganella ginsengisoli

Class: Purine metabolism. Proteins placed by automatic annotation (unreviewed entries).

Sub-pathway: AMP from ADP
Step 1 of 1: adenylate kinase (EC 2.7.4.3). Genes: adk (GM668_18405, A0A6L6Q3I0)
  AMP + ATP = 2 ADP [RHEA:12973]
